Glycerol Phosphate Shuttle (SMP0087199, PW088218)

Organism: Bos taurus
Category: Metabolic
Propagated by homology from PW000026

Summary
The glycerol phosphate shuttle also known as the glycerophosphate shuttle. It shuttles electrons to mitochondrial carriers in the oxidative phosphorylation pathway from cytosolic NADH. This shuttle relies on mitochondrial glycerol-3-phosphate dehydrogenase (mGPDH). This is also a common process for the cell to regenerate cytosolic NAD+ for other processes.

Reactions and transport
1. D-Glyceraldehyde 3-phosphate + NAD + Phosphoric acid <=> Glyceric acid 1,3-biphosphate + NADH; catalyst: Glyceraldehyde-3-phosphate dehydrogenase (GAPDH); in Cytoplasm
2. Quinone + Glycerol 3-phosphate => Dihydroxyacetone phosphate + Hydroquinone; catalyst: Glycerol-3-phosphate dehydrogenase, mitochondrial (GPD2); EC 1.1.5.3; in Mitochondrion
3. NADH + Dihydroxyacetone phosphate => Glycerol 3-phosphate + NAD; catalyst: Glycerol-3-phosphate dehydrogenase [NAD(+)], cytoplasmic (GPD1); EC 1.1.1.8; in Cytoplasm

Linked pathways
Gluconeogenesis (SMP0000128) via D-Glyceraldehyde 3-phosphate, Glyceric acid 1,3-biphosphate

Proteins
Glycerol-3-phosphate dehydrogenase [NAD(+)], cytoplasmic (GPD1, Q5EA88); Glyceraldehyde-3-phosphate dehydrogenase (GAPDH, Q3ZCB1); Glycerol-3-phosphate dehydrogenase, mitochondrial (GPD2, A6QLU1)

Metabolites
D-Glyceraldehyde 3-phosphate; Dihydroxyacetone phosphate; Glyceric acid 1,3-biphosphate; Glycerol 3-phosphate; Hydroquinone; NAD; NADH; Phosphoric acid; Quinone